Galactose metabolism in Pontibacter qinzhouensis

Class: Carbohydrate metabolism. Proteins placed by automatic annotation (unreviewed entries).

Member: galactokinase (EC 2.7.1.6). Genes: galK (FVR03_01725, A0A5C8KAQ8)
  alpha-D-galactose + ATP = alpha-D-galactose 1-phosphate + ADP + H(+) [RHEA:13553]
Member: UDP-glucose--hexose-1-phosphate uridylyltransferase (EC 2.7.7.12). Genes: FVR03_01720 (A0A5C8KFH8)
  alpha-D-galactose 1-phosphate + UDP-alpha-D-glucose = alpha-D-glucose 1-phosphate + UDP-alpha-D-galactose [RHEA:13989]
Member: UDP-glucose 4-epimerase (EC 5.1.3.2). Genes: galE (FVR03_00405, A0A5C8KG19)
  UDP-alpha-D-glucose = UDP-alpha-D-galactose [RHEA:22168]
